Organism: Selaginella moellendorffii
Source: MapMan bin assignment (PLAZA 5.0)

Genes assigned to this bin (1):
- SMO340G0145

MapMan bin: Cell cycle organisation > DNA replication > preinitiation > MCM replicative DNA helicase complex > component MCM2
Identifier: 13.2.1.2.1
Parent bin: Cell cycle organisation > DNA replication > preinitiation > MCM replicative DNA helicase complex
